# O-Antigen nucleotide sugar biosynthesis - Staphylothermus hellenicus
KEGG pathway shc00541
Organism: Staphylothermus hellenicus (Prokaryotes > Archaea > Thermoproteota > Staphylothermus)
Derived from the reference map by orthology, which does not show that the pathway is active here.
Class: Metabolism > Glycan biosynthesis and metabolism

[dTDP-L-Rha biosynthesis, Glc-1P => dTDP-L-Rha (module M00793, partly present)]
Step 1: D-Glucose 1-phosphate => dTDP-glucose. dTTP + D-Glucose 1-phosphate <=> Diphosphate + dTDP-glucose (R02328, EC 2.7.7.24). Catalysed by glucose-1-phosphate thymidylyltransferase: Shell_0014, Shell_0903; UDP-N-acetylglucosamine diphosphorylase / glucose-1-phosphate thymidylyltransferase / UDP-N-acetylgalactosamine diphosphorylase / glucosamine-1-phosphate N-acetyltransferase / galactosamine-1-phosphate N-acetyltransferase: Shell_1620.
Step 2: dTDP-glucose => dTDP-4-oxo-6-deoxy-D-glucose. Reaction R06513. No gene is listed for this step.
Step 3: dTDP-4-oxo-6-deoxy-D-glucose <=> dTDP-4-dehydro-beta-L-rhamnose (R06514, EC 5.1.3.13). Catalysed by dTDP-4-dehydrorhamnose 3,5-epimerase: Shell_0900, Shell_0904.
Step 4: dTDP-4-dehydro-beta-L-rhamnose => dTDP-L-rhamnose. dTDP-L-rhamnose + NADP+ <=> dTDP-4-dehydro-beta-L-rhamnose + NADPH + H+ (R02777, EC 1.1.1.133). Catalysed by dTDP-4-dehydrorhamnose reductase: Shell_0901.

[Further reactions]
  D-Mannose 1-phosphate <=> GDP-mannose. GTP + D-Mannose 1-phosphate <=> Diphosphate + GDP-mannose (R00885, EC 2.7.7.13). Catalysed by mannose-1-phosphate guanylyltransferase: Shell_0697; mannose-1-phosphate guanylyltransferase / phosphomannomutase: Shell_0619, Shell_0698.
  N-Acetyl-alpha-D-glucosamine 1-phosphate => UDP-N-acetyl-alpha-D-glucosamine. UTP + N-Acetyl-alpha-D-glucosamine 1-phosphate <=> Diphosphate + UDP-N-acetyl-alpha-D-glucosamine (R00416, EC 2.7.7.23). Catalysed by UDP-N-acetylglucosamine diphosphorylase / glucose-1-phosphate thymidylyltransferase / UDP-N-acetylgalactosamine diphosphorylase / glucosamine-1-phosphate N-acetyltransferase / galactosamine-1-phosphate N-acetyltransferase: Shell_1620.
